Glycolysis in Phocaeicola vulgatus CL09T03C04

Class: Carbohydrate degradation. Proteins placed by automatic annotation (unreviewed entries).

Sub-pathway: D-glyceraldehyde 3-phosphate and glycerone phosphate from D-glucose
Step 2 of 4: glucose-6-phosphate isomerase (EC 5.3.1.9). Genes: pgi (HMPREF1058_02510, I8ZMZ0)
  alpha-D-glucose 6-phosphate = beta-D-fructose 6-phosphate [RHEA:11816]
Step 3 of 4: diphosphate--fructose-6-phosphate 1-phosphotransferase (EC 2.7.1.90). Genes: pfp (HMPREF1058_00784, I9UIA3)
  beta-D-fructose 6-phosphate + diphosphate = beta-D-fructose 1,6-bisphosphate + phosphate + H(+) [RHEA:13613]
Step 3 of 4: 6-phosphofructokinase (EC 2.7.1.11). Genes: pfkA (HMPREF1058_02913, I8ZLQ5), pfkA (HMPREF1058_01795, I8ZXE7), pfkA (HMPREF1058_01059, I9A299)
  beta-D-fructose 6-phosphate + ATP = beta-D-fructose 1,6-bisphosphate + ADP + H(+) [RHEA:16109]

Sub-pathway: D-glyceraldehyde 3-phosphate from glycerone phosphate
Step 1 of 1: triose-phosphate isomerase (EC 5.3.1.1). Genes: tpiA (HMPREF1058_02301, I8ZSE9)
  D-glyceraldehyde 3-phosphate = dihydroxyacetone phosphate [RHEA:18585]

Sub-pathway: pyruvate from D-glyceraldehyde 3-phosphate
Step 2 of 5: phosphoglycerate kinase (EC 2.7.2.3). Genes: pgk (HMPREF1058_00886, I9A2X8)
  (2R)-3-phosphoglycerate + ATP = (2R)-3-phospho-glyceroyl phosphate + ADP [RHEA:14801]
Step 3 of 5: phosphoglycerate mutase (2,3-diphosphoglycerate-dependent) (EC 5.4.2.11); phosphoglycerate mutase (2,3-diphosphoglycerate-independent) (EC 5.4.2.12). Genes: gpmA (HMPREF1058_02910, I8ZN85), gpmI (HMPREF1058_01466, I8ZWQ4), gpmA (HMPREF1058_01102, I9A1B5)
  (2R)-2-phosphoglycerate = (2R)-3-phosphoglycerate [RHEA:15901]
Step 4 of 5: phosphopyruvate hydratase (EC 4.2.1.11). Genes: eno (HMPREF1058_00435, I9UJQ1)
  (2R)-2-phosphoglycerate = phosphoenolpyruvate + H2O [RHEA:10164]
Step 5 of 5: pyruvate kinase (EC 2.7.1.40). Genes: HMPREF1058_02019 (I9IXI7)
  pyruvate + ATP = phosphoenolpyruvate + ADP + H(+) [RHEA:18157]
